One subsystem of Gut microbiome atlas model msp_1091, a genome-scale metabolic model of unclassified Evtepia (metagenomic species pangenome msp_1091): 6 reactions.
The model file names no subsystems; reactions are grouped by the subsystem or pathway that their identifiers have in BiGG, VMH, KEGG or MetaCyc, so a group may be only a fragment of its pathway.

1. ATP:4-amino-2-methyl-5-phosphomethylpyrimidine phosphotransferase, EC 2.7.4.7
   ATP + 4-Amino-5-phosphomethyl-2-methylpyrimidine <-> ADP + 4-Amino-2-methyl-5-diphosphomethylpyrimidine  (cytosol)

2. 2-Methyl-4-amino-5-hydroxymethylpyrimidine-diphosphate:4-methyl-5-, EC 2.5.1.3
   H+ + 4-Methyl-5--2-phosphoethyl-thiazole + 4-Amino-2-methyl-5-diphosphomethylpyrimidine <-> PPi + Thiamine phosphate  (cytosol)

3. thiamin phosphatase, extracellular, EC 3.1.3.-, 3.1.3.2
   H2O + Thiamine phosphate -> Phosphate + H+ + Thiamin  (cytosol)

4. ATP:thiamin pyrophosphotransferase, EC 2.7.6.2
   ATP + Thiamin -> AMP + TPP  (cytosol)

5. ATP:thiamin pyrophosphotransferase, EC 2.7.4.15, 2.7.6.2
   ATP + TPP <-> ADP + Thiamin triphosphate  (cytosol)

6. 1-Deoxy-D-xylulose-5-phosphate pyruvate-lyase (carboxylating), EC 2.2.1.7
   Pyruvate + H+ + Glyceraldehyde3-phosphate -> CO2 + 1-deoxy-D-xylulose5-phosphate  (cytosol)

Subsystem: Thiamine metabolism